# Sopen02g020980 targets

Organism: Solanum pennellii
Source: PlantRegMap
Method: promoter scan with the factor's binding motif, no further support

Genes with the motif in their promoter (788):
Sopen11g002290, Sopen01g028920, Sopen05g032710, Sopen11g025130, Sopen01g011310, Sopen10g024700, Sopen07g013260, Sopen04g032510, Sopen05g008410, Sopen09g004270, Sopen10g026560, Sopen05g021470, Sopen05g024890, Sopen11g006520, Sopen06g023560, Sopen05g009170, Sopen09g008290, Sopen02g012740, Sopen04g022200, Sopen02g027780, Sopen12g012140, Sopen02g018140, Sopen03g030010, Sopen01g026370, Sopen10g022160,
Sopen06g030220, Sopen10g021150, Sopen05g010080, Sopen02g018220, Sopen08g020600, Sopen01g046800, Sopen01g034620, Sopen09g005490, Sopen10g028180, Sopen02g003850, Sopen06g009120, Sopen02g007920, Sopen07g012880, Sopen04g008260, Sopen07g003400, Sopen03g037640, Sopen11g012740, Sopen02g012680, Sopen06g032960, Sopen08g026950, Sopen09g030260, Sopen11g021540, Sopen05g021710, Sopen03g030000, Sopen11g018960,
Sopen01g054110, Sopen03g006380, Sopen05g034340, Sopen02g001140, Sopen09g017910, Sopen09g012020, Sopen07g010690, Sopen01g034460, Sopen02g021730, Sopen07g011820, Sopen07g005740, Sopen12g022390, Sopen01g019660, Sopen10g028150, Sopen01g020090, Sopen04g020410, Sopen04g023980, Sopen08g013900, Sopen02g025770, Sopen07g010910, Sopen11g016840, Sopen04g023250, Sopen10g033620, Sopen10g007340, Sopen06g006150,
Sopen02g019790, Sopen08g012560, Sopen03g018240, Sopen02g001030, Sopen04g023660, Sopen05g010610, Sopen06g033990, Sopen04g004880, Sopen03g037960, Sopen05g028020, Sopen05g004320, Sopen10g019960, Sopen01g013410, Sopen06g032580, Sopen08g028750, Sopen09g009370, Sopen01g010830, Sopen05g032040, Sopen09g026730, Sopen10g002690, Sopen09g005340, Sopen01g020970, Sopen11g012070, Sopen08g011250, Sopen11g014410,
Sopen11g007460, Sopen05g028460, Sopen07g034160, Sopen08g014720, Sopen09g010820, Sopen03g020580, Sopen03g015380, Sopen09g033440, Sopen06g012160, Sopen03g016110, Sopen02g019770, Sopen11g026840, Sopen08g007370, Sopen10g021100, Sopen02g010070, Sopen06g020760, Sopen09g011970, Sopen06g034920, Sopen06g010260, Sopen11g003310, Sopen08g029540, Sopen01g037010, Sopen08g027620, Sopen06g001150, Sopen07g006720,
Sopen10g021960, Sopen05g019120, Sopen12g026650, Sopen07g009360, Sopen06g005760, Sopen03g028520, Sopen08g010830, Sopen02g027980, Sopen04g013880, Sopen06g014950, Sopen02g007380, Sopen12g031160, Sopen08g014820, Sopen10g031350, Sopen03g026750, Sopen10g010340, Sopen02g027570, Sopen02g020740, Sopen01g007260, Sopen10g010790, Sopen01g051220, Sopen04g028330, Sopen09g029440, Sopen08g024550, Sopen09g026320,
Sopen07g015750, Sopen10g004120, Sopen08g027180, Sopen01g010100, Sopen12g027680, Sopen07g004350, Sopen04g020340, Sopen05g031450, Sopen02g018300, Sopen05g017600, Sopen01g034350, Sopen09g005100, Sopen05g015050, Sopen04g036290, Sopen03g003600, Sopen05g031970, Sopen01g033720, Sopen10g035990, Sopen06g007800, Sopen09g027570, Sopen06g021650, Sopen03g039560, Sopen06g031600, Sopen09g001100, Sopen07g027810,
Sopen03g041310, Sopen05g029150, Sopen09g028790, Sopen02g012830, Sopen07g009370, Sopen01g040870, Sopen09g024070, Sopen06g001140, Sopen12g011380, Sopen12g007480, Sopen08g013280, Sopen07g018900, Sopen10g002600, Sopen11g013700, Sopen03g021270, Sopen03g003000, Sopen08g025440, Sopen01g036770, Sopen12g019930, Sopen09g003900, Sopen04g011810, Sopen03g011840, Sopen04g030270, Sopen12g028600, Sopen01g023890,
Sopen11g013230, Sopen04g012240, Sopen09g015890, Sopen09g027520, Sopen09g021530, Sopen07g023850, Sopen09g013920, Sopen12g010190, Sopen11g021960, Sopen09g031550, Sopen04g012690, Sopen01g019690, Sopen07g034030, Sopen07g012620, Sopen11g024700, Sopen04g015850, Sopen00g007030, Sopen01g039300, Sopen05g030130, Sopen08g005070, Sopen03g024180, Sopen07g010570, Sopen11g012770, Sopen06g021480, Sopen10g013300,
Sopen03g009560, Sopen12g001960, Sopen09g028980, Sopen12g014290, Sopen03g041330, Sopen09g025230, Sopen03g028490, Sopen07g006680, Sopen03g002990, Sopen12g005220, Sopen00g008830, Sopen08g007780, Sopen02g009010, Sopen10g019470, Sopen03g030980, Sopen10g017140, Sopen04g034480, Sopen11g022370, Sopen10g015510, Sopen12g025480, Sopen10g011400, Sopen12g026780, Sopen03g040590, Sopen03g003250, Sopen01g048680,
Sopen01g003460, Sopen09g029190, Sopen08g014650, Sopen12g012250, Sopen12g026080, Sopen02g033370, Sopen04g035790, Sopen01g027820, Sopen11g006530, Sopen02g002010, Sopen09g022980, Sopen02g035950, Sopen10g006840, Sopen12g033250, Sopen08g002120, Sopen10g021380, Sopen09g008590, Sopen10g033760, Sopen05g001940, Sopen04g007440, Sopen01g032820, Sopen01g017260, Sopen01g019420, Sopen01g045370, Sopen05g033420,
Sopen06g032930, Sopen01g020700, Sopen11g022080, Sopen06g033870, Sopen01g032480, Sopen01g037970, Sopen05g010340, Sopen06g020690, Sopen01g013680, Sopen05g010810, Sopen03g016340, Sopen08g022030, Sopen10g028780, Sopen12g016190, Sopen01g024670, Sopen12g009580, Sopen02g017220, Sopen09g029340, Sopen02g016800, Sopen04g018780, Sopen07g021240, Sopen03g018790, Sopen02g022420, Sopen07g016700, Sopen01g019000,
Sopen01g032830, Sopen07g009540, Sopen03g004790, Sopen04g024610, Sopen01g028270, Sopen01g047670, Sopen12g027870, Sopen05g030730, Sopen03g017080, Sopen10g026290, Sopen03g039670, Sopen04g014250, Sopen09g012930, Sopen11g028800, Sopen10g026280, Sopen06g024870, Sopen00g007710, Sopen01g016450, Sopen01g032370, Sopen06g031120, Sopen11g016330, Sopen10g029760, Sopen04g024530, Sopen11g018200, Sopen11g002350,
Sopen08g006720, Sopen01g003170, Sopen00g012350, Sopen05g021920, Sopen11g026220, Sopen05g012580, Sopen02g007480, Sopen11g014960, Sopen05g006110, Sopen05g008480, Sopen11g003820, Sopen03g011630, Sopen04g035530, Sopen00g003950, Sopen02g027110, Sopen01g048620, Sopen06g015100, Sopen03g003840, Sopen06g006210, Sopen06g029560, Sopen10g015080, Sopen12g023220, Sopen11g008830, Sopen09g012590, Sopen07g011100,
Sopen06g032920, Sopen09g015840, Sopen09g020340, Sopen12g027130, Sopen12g009020, Sopen05g013900, Sopen03g016750, Sopen07g007560, Sopen06g008430, Sopen11g016930, Sopen11g014860, Sopen05g001860, Sopen10g035790, Sopen08g026850, Sopen04g006790, Sopen01g016830, Sopen04g019090, Sopen12g026750, Sopen11g015820, Sopen01g008130, Sopen07g022100, Sopen11g012090, Sopen11g004200, Sopen12g006300, Sopen07g028940,
Sopen09g002700, Sopen02g016660, Sopen11g026390, Sopen01g038820, Sopen08g009420, Sopen02g004740, Sopen05g008070, Sopen04g023260, Sopen12g016040, Sopen09g021030, Sopen05g023960, Sopen08g020610, Sopen03g040980, Sopen10g016270, Sopen11g021950, Sopen08g020580, Sopen08g021680, Sopen08g007820, Sopen01g017060, Sopen12g027830, Sopen10g008930, Sopen12g016440, Sopen03g022640, Sopen06g018660, Sopen04g029110,
Sopen02g002690, Sopen05g033470, Sopen11g002440, Sopen02g009240, Sopen10g029090, Sopen04g020480, Sopen06g014460, Sopen01g005060, Sopen08g007080, Sopen03g002100, Sopen10g012570, Sopen12g014000, Sopen09g001770, Sopen02g007390, Sopen01g010290, Sopen01g020530, Sopen02g016050, Sopen06g014830, Sopen04g003180, Sopen12g027940, Sopen11g012370, Sopen00g012550, Sopen12g023320, Sopen12g012220, Sopen09g004220,
Sopen10g029550, Sopen11g010180, Sopen01g028580, Sopen12g003620, Sopen02g016630, Sopen03g018360, Sopen06g019260, Sopen12g010360, Sopen03g019880, Sopen11g027650, Sopen05g004550, Sopen05g019800, Sopen10g031340, Sopen06g007270, Sopen03g024210, Sopen12g003560, Sopen02g001390, Sopen12g028140, Sopen08g014850, Sopen10g024010, Sopen11g027170, Sopen09g017000, Sopen03g039210, Sopen05g011350, Sopen12g013490,
Sopen12g010450, Sopen02g035530, Sopen11g003680, Sopen12g010370, Sopen07g017520, Sopen00g006490, Sopen05g003970, Sopen04g028180, Sopen09g017270, Sopen07g007570, Sopen04g013410, Sopen06g032090, Sopen05g023400, Sopen10g024020, Sopen03g015430, Sopen05g023520, Sopen07g023790, Sopen03g036520, Sopen03g035930, Sopen09g012240, Sopen01g037490, Sopen08g013800, Sopen01g054080, Sopen10g032260, Sopen12g001950,
Sopen06g010430, Sopen04g033210, Sopen00g006480, Sopen02g024060, Sopen06g011720, Sopen07g029980, Sopen04g016000, Sopen01g016140, Sopen10g007260, Sopen08g012110, Sopen01g002670, Sopen07g008870, Sopen09g029620, Sopen01g033730, Sopen03g030030, Sopen01g047260, Sopen02g007870, Sopen03g007370, Sopen10g008240, Sopen11g018230, Sopen10g018210, Sopen05g009880, Sopen08g027710, Sopen03g002370, Sopen11g008720,
Sopen10g018350, Sopen12g009490, Sopen02g009700, Sopen08g017960, Sopen03g033260, Sopen01g019330, Sopen10g014140, Sopen12g004080, Sopen03g036060, Sopen10g015000, Sopen09g031290, Sopen08g001690, Sopen12g012330, Sopen12g007350, Sopen01g041770, Sopen11g030720, Sopen04g006530, Sopen10g013650, Sopen11g025800, Sopen06g017110, Sopen04g003140, Sopen02g027920, Sopen10g010780, Sopen05g028880, Sopen10g007500,
Sopen02g034400, Sopen11g013100, Sopen03g032430, Sopen01g012770, Sopen01g005490, Sopen09g013740, Sopen10g020160, Sopen06g011980, Sopen01g027640, Sopen12g015450, Sopen01g051610, Sopen04g016030, Sopen07g015230, Sopen07g007900, Sopen11g028490, Sopen02g006020, Sopen08g019900, Sopen03g012760, Sopen01g023860, Sopen11g020970, Sopen01g006410, Sopen10g019330, Sopen12g006120, Sopen05g025270, Sopen07g006730,
Sopen11g001160, Sopen11g014510, Sopen07g018050, Sopen03g018810, Sopen11g025850, Sopen06g016250, Sopen05g013950, Sopen01g011830, Sopen01g027630, Sopen05g014660, Sopen09g030510, Sopen01g033680, Sopen04g026070, Sopen11g008260, Sopen02g033300, Sopen02g013580, Sopen12g019710, Sopen02g033310, Sopen09g012770, Sopen10g006060, Sopen06g002420, Sopen12g032270, Sopen05g012500, Sopen01g017380, Sopen09g015560,
Sopen12g022370, Sopen04g002570, Sopen12g003710, Sopen10g018160, Sopen04g004670, Sopen04g019140, Sopen08g020480, Sopen02g018490, Sopen12g015060, Sopen03g017210, Sopen05g032410, Sopen08g018740, Sopen02g012660, Sopen10g020330, Sopen01g026810, Sopen07g017810, Sopen09g026250, Sopen09g019030, Sopen07g021010, Sopen12g012700, Sopen10g026350, Sopen04g017680, Sopen06g002240, Sopen01g013290, Sopen01g024900,
Sopen01g019060, Sopen07g007970, Sopen11g017960, Sopen10g019340, Sopen01g013850, Sopen06g021340, Sopen07g008720, Sopen11g006540, Sopen07g019030, Sopen03g003360, Sopen09g034550, Sopen12g022490, Sopen02g001860, Sopen04g024850, Sopen12g032700, Sopen07g020170, Sopen09g010580, Sopen08g029250, Sopen05g031470, Sopen01g004450, Sopen07g030950, Sopen00g001750, Sopen05g012940, Sopen10g022040, Sopen05g012760,
Sopen03g008230, Sopen10g006380, Sopen08g028570, Sopen04g001250, Sopen05g022580, Sopen02g022780, Sopen12g021690, Sopen09g030730, Sopen01g034370, Sopen03g021820, Sopen06g023840, Sopen04g015870, Sopen04g026300, Sopen12g027470, Sopen07g012930, Sopen03g020700, Sopen11g018110, Sopen08g029480, Sopen10g024080, Sopen04g015990, Sopen06g015340, Sopen00g006740, Sopen01g019440, Sopen02g002020, Sopen06g012060,
Sopen00g006140, Sopen12g009320, Sopen00g005740, Sopen07g004380, Sopen05g006410, Sopen09g030520, Sopen01g014000, Sopen04g016320, Sopen02g002710, Sopen11g030290, Sopen12g002030, Sopen01g047640, Sopen09g007680, Sopen09g006350, Sopen02g013850, Sopen12g031070, Sopen08g018510, Sopen12g021580, Sopen05g033920, Sopen09g016180, Sopen07g018040, Sopen10g027860, Sopen01g048440, Sopen08g022530, Sopen08g007810,
Sopen04g028170, Sopen08g005170, Sopen10g024850, Sopen01g048590, Sopen09g025570, Sopen09g005830, Sopen01g021450, Sopen07g032570, Sopen09g031110, Sopen04g036620, Sopen05g001570, Sopen11g028890, Sopen04g018010, Sopen10g023350, Sopen04g014230, Sopen06g026230, Sopen02g035400, Sopen06g016330, Sopen05g034970, Sopen01g045800, Sopen06g028040, Sopen07g029240, Sopen03g023100, Sopen01g016430, Sopen04g017030,
Sopen03g013130, Sopen12g026510, Sopen04g003660, Sopen11g010610, Sopen01g006770, Sopen11g016460, Sopen07g016310, Sopen07g018630, Sopen07g032030, Sopen12g023580, Sopen06g033060, Sopen03g022960, Sopen11g026540, Sopen07g015330, Sopen10g021110, Sopen06g027110, Sopen10g010640, Sopen03g029990, Sopen11g001280, Sopen07g025560, Sopen05g001190, Sopen08g024580, Sopen03g037850, Sopen01g011580, Sopen08g008460,
Sopen11g025930, Sopen02g009220, Sopen03g019280, Sopen12g015610, Sopen11g008840, Sopen12g008510, Sopen05g010680, Sopen02g020560, Sopen09g023570, Sopen00g004060, Sopen09g016520, Sopen02g005510, Sopen09g030740, Sopen09g009020, Sopen08g028060, Sopen05g034960, Sopen09g010890, Sopen10g002990, Sopen04g006540, Sopen04g009050, Sopen04g008450, Sopen06g017990, Sopen04g008290, Sopen01g009720, Sopen06g016010,
Sopen02g006040, Sopen01g024450, Sopen12g019840, Sopen01g009130, Sopen08g018770, Sopen01g008730, Sopen12g001780, Sopen06g003670, Sopen10g024140, Sopen05g009210, Sopen03g030020, Sopen11g025440, Sopen04g016740, Sopen09g003890, Sopen04g005620, Sopen12g006970, Sopen11g009690, Sopen12g010790, Sopen05g021520, Sopen01g011540, Sopen03g015790, Sopen09g013650, Sopen10g022030, Sopen01g022160, Sopen08g030450,
Sopen08g008770, Sopen07g023160, Sopen10g013030, Sopen09g023070, Sopen05g006470, Sopen08g009640, Sopen02g018130, Sopen09g017230, Sopen03g026840, Sopen01g006450, Sopen11g027440, Sopen05g001290, Sopen08g028860
